Carbon fixation pathways in prokaryotes - Diaphorobacter ruginosibacter
KEGG pathway drg00720
Organism: Diaphorobacter ruginosibacter (Prokaryotes > Bacteria > Betaproteobacteria > Diaphorobacter)
Projected from a reference pathway through KEGG orthologs, so not all of it need apply to this organism.
Only part of this genome's gene assignments is listed here.
Class: Metabolism > Energy metabolism

Reductive citrate cycle (Arnon-Buchanan cycle) (module M00173, partly present):
Step 1: Acetyl-CoA => Pyruvate. Reaction R01196 or R10866.
Step 2: Pyruvate => Phosphoenolpyruvate. ATP + Pyruvate + H2O <=> AMP + Phosphoenolpyruvate + Orthophosphate (R00199, EC 2.7.9.2). Catalysed by pyruvate, water dikinase: ppsA (H9K76_06680).
Step 3: Phosphoenolpyruvate => Oxaloacetate. Orthophosphate + Oxaloacetate <=> H2O + Phosphoenolpyruvate + CO2 (R00345, EC 4.1.1.31). Catalysed by phosphoenolpyruvate carboxylase: ppc (H9K76_06545).
Step 4: Oxaloacetate => (S)-Malate. (S)-Malate + NAD+ <=> Oxaloacetate + NADH + H+ (R00342, EC 1.1.1.37). Catalysed by malate dehydrogenase: H9K76_07320.
Step 5: (S)-Malate <=> Fumarate. (S)-Malate <=> Fumarate + H2O (R01082, EC 4.2.1.2). Catalysed by fumarate hydratase, class I: H9K76_16235; fumarate hydratase, class II: fumC (H9K76_16210).
Step 6: Fumarate <=> Succinate. Quinone + Succinate <=> Hydroquinone + Fumarate (R02164, EC 1.3.5.1). Catalysed by succinate dehydrogenase flavoprotein subunit: H9K76_07300; succinate dehydrogenase iron-sulfur subunit: H9K76_07295; succinate dehydrogenase cytochrome b subunit: sdhC (H9K76_07310); succinate dehydrogenase membrane anchor subunit: sdhD (H9K76_07305).
Step 7: Succinate => Succinyl-CoA. ATP + Succinate + CoA <=> ADP + Orthophosphate + Succinyl-CoA (R00405, EC 6.2.1.5). Catalysed by succinyl-CoA synthetase alpha subunit: sucD (H9K76_21495); succinyl-CoA synthetase beta subunit: sucC (H9K76_21490).
Step 8: Succinyl-CoA => 2-Oxoglutarate. Reaction R01197.
Step 9: 2-Oxoglutarate => Isocitrate. Isocitrate + NADP+ <=> 2-Oxoglutarate + CO2 + NADPH + H+ (R00267, EC 1.1.1.42). Catalysed by isocitrate dehydrogenase: icd (H9K76_12110), H9K76_12140.
Step 10: Isocitrate => cis-Aconitate. Isocitrate <=> cis-Aconitate + H2O (R01900, EC 4.2.1.3). Catalysed by aconitate hydratase: H9K76_16860; aconitate hydratase 2 / 2-methylisocitrate dehydratase: acnB (H9K76_07340).
Step 11: cis-Aconitate => Citrate. Citrate <=> cis-Aconitate + H2O (R01325, EC 4.2.1.3). Catalysed by aconitate hydratase: H9K76_16860; aconitate hydratase 2 / 2-methylisocitrate dehydratase: acnB.
Step 12: Citrate => (3S)-Citryl-CoA. Reaction R01322.
Step 13: (3S)-Citryl-CoA => Oxaloacetate + Acetyl-CoA. Reaction R00354.

Further reactions:
  Acetyl-CoA => Malonyl-CoA. ATP + Acetyl-CoA + HCO3- <=> ADP + Orthophosphate + Malonyl-CoA (R00742, EC 6.4.1.2). Catalysed by acetyl-CoA carboxylase, biotin carboxylase subunit: H9K76_07950, accC (H9K76_10285), accC (H9K76_19550); acetyl-CoA carboxylase carboxyl transferase subunit alpha: H9K76_14245; acetyl-CoA carboxylase carboxyl transferase subunit beta: H9K76_17320; acetyl-CoA carboxylase biotin carboxyl carrier protein: H9K76_10260, accB (H9K76_10280), H9K76_19555.
  (R)-Methylmalonyl-CoA <=> Succinyl-CoA (R00833, EC 5.4.99.2). Catalysed by methylmalonyl-CoA mutase: scpA (H9K76_11200).
  Acetoacetyl-CoA => Acetyl-CoA. 2 Acetyl-CoA <=> CoA + Acetoacetyl-CoA (R00238, EC 2.3.1.9). Catalysed by acetyl-CoA C-acetyltransferase: H9K76_03425, H9K76_09115, H9K76_10085, H9K76_10670, H9K76_11290, H9K76_12480, H9K76_12755, H9K76_15635, H9K76_20020.
  10-Formyltetrahydrofolate => 5,10-Methenyltetrahydrofolate. 5,10-Methenyltetrahydrofolate + H2O <=> 10-Formyltetrahydrofolate + H+ (R01655, EC 3.5.4.9). Catalysed by methylenetetrahydrofolate dehydrogenase (NADP+) / methenyltetrahydrofolate cyclohydrolase: folD (H9K76_09550).
  5,10-Methenyltetrahydrofolate => 5,10-Methylenetetrahydrofolate. 5,10-Methylenetetrahydrofolate + NADP+ <=> 5,10-Methenyltetrahydrofolate + NADPH (R01220, EC 1.5.1.5). Catalysed by methylenetetrahydrofolate dehydrogenase (NADP+) / methenyltetrahydrofolate cyclohydrolase: folD.
  5,10-Methylenetetrahydrofolate => 5-Methyltetrahydrofolate. 5-Methyltetrahydrofolate + NAD+ <=> 5,10-Methylenetetrahydrofolate + NADH + H+ (R07168, EC 1.5.1.54). Catalysed by methylenetetrahydrofolate reductase (NADH): metF (H9K76_03180).
  Acetyl-CoA <=> Acetyl phosphate. Acetyl-CoA + Orthophosphate <=> CoA + Acetyl phosphate (R00230, EC 2.3.1.8). Catalysed by phosphate acetyltransferase: H9K76_17920.
  Acetate => Acetyl-CoA. ATP + Acetate + CoA <=> AMP + Diphosphate + Acetyl-CoA (R00235, EC 6.2.1.1). Catalysed by acetyl-CoA synthetase: acs (H9K76_16125), H9K76_18770.
